Glycine biosynthesis in Streptococcus viridans

Class: Amino-acid biosynthesis. Proteins placed by automatic annotation (unreviewed entries).

Sub-pathway: glycine from L-serine
Step 1 of 1: glycine hydroxymethyltransferase (EC 2.1.2.1). Genes: glyA (NCTC3166_01071, A0A3S4M339)
  (6R)-5,10-methylene-5,6,7,8-tetrahydrofolate + glycine + H2O = (6S)-5,6,7,8-tetrahydrofolate + L-serine [RHEA:15481]
